Cell wall organisation > hemicellulose > xyloglucan
Calamus simplicifolius, MapMan bin assignment (PLAZA 5.0)

Identifier: 21.2.1
Parent bin: Cell wall organisation > hemicellulose
Child terms with annotated genes: Cell wall organisation > hemicellulose > xyloglucan > biosynthesis (18); Cell wall organisation > hemicellulose > xyloglucan > modification and degradation (14)

Cell wall organisation > hemicellulose > xyloglucan > biosynthesis (18):
CALSI_Maker00001554, CALSI_Maker00005815, CALSI_Maker00008564, CALSI_Maker00008571, CALSI_Maker00008585, CALSI_Maker00008591, CALSI_Maker00008602, CALSI_Maker00015312, CALSI_Maker00017843, CALSI_Maker00020658, CALSI_Maker00021071, CALSI_Maker00023188, CALSI_Maker00024412, CALSI_Maker00028341, CALSI_Maker00029508, CALSI_Maker00031106, CALSI_Maker00034837, CALSI_Maker00041693

Cell wall organisation > hemicellulose > xyloglucan > modification and degradation (14):
CALSI_Maker00000411, CALSI_Maker00001188, CALSI_Maker00006899, CALSI_Maker00008452, CALSI_Maker00010999, CALSI_Maker00016558, CALSI_Maker00021984, CALSI_Maker00024733, CALSI_Maker00025128, CALSI_Maker00025130, CALSI_Maker00033671, CALSI_Maker00033908, CALSI_Maker00042868, CALSI_Maker00044349
